One subsystem of AGORA2 Lactobacillus apodemi DSM 16634 JCM 16172, a genome-scale metabolic model of Lactobacillus apodemi DSM 16634 JCM 16172, version 2.01: 4 reactions and 6 genes.
Reactions are grouped by the subsystem they have in other AGORA2 strains.

1. Acetoacetyl Coenzyme A:Acetate Coa-Transferase, EC 6.2.1.16
   Acetoacetate + ATP + Coenzyme A => Acetoacetyl-CoA + AMP + Diphosphate  (cytoplasm)
   Genes: unknown gene and FC32_RS01135
   Rhea 16120; KEGG R01357; MetaNetX MNXR95136

2. 2-Oxobutanoate formate lyase, EC 2.3.1.54
   2-Oxobutanoate + Coenzyme A => Formate + Propanoyl-CoA  (cytoplasm)
   Genes: FC32_RS00400
   MetaNetX MNXR3938

3. Phosphate acetyltransferase, EC 2.3.1.8
   hydrogenphosphate + Propanoyl-CoA => Coenzyme A + Propanoyl phosphate  (cytoplasm)
   Genes: FC32_RS02885
   MetaNetX MNXR4501

4. Propionate kinase, EC 2.7.2.1
   ADP + Propanoyl phosphate <=> ATP + Propionate  (cytoplasm)
   Genes: FC32_RS02370 or FC32_RS03635 or FC32_RS01900
   MetaNetX MNXR4375

Subsystem: Propanoate metabolism